# Valine, leucine and isoleucine biosynthesis - Corynebacterium suranareeae
KEGG pathway csur00290
Organism: Corynebacterium suranareeae (Prokaryotes > Bacteria > Actinomycetota > Corynebacterium)
Genes are placed on KEGG's reference pathway by orthology. The organism may not use every step.
Class: Metabolism > Amino acid metabolism

[Valine/isoleucine biosynthesis, pyruvate => valine / 2-oxobutanoate => isoleucine (module M00019, complete in this genome)]
1. Pyruvate => (S)-2-Acetolactate. (S)-2-Acetolactate + CO2 <=> 2 Pyruvate (R00226, EC 2.2.1.6). Catalysed by acetolactate synthase I/II/III large subunit: ilvB (N24_1392); acetolactate synthase I/III small subunit: ilvH (N24_1393).
2. (S)-2-Acetolactate <=> 3-Hydroxy-3-methyl-2-oxobutanoic acid (R05071, EC 1.1.1.86). Catalysed by ketol-acid reductoisomerase: ilvC (N24_1394).
3. 3-Hydroxy-3-methyl-2-oxobutanoic acid <=> (R)-2,3-Dihydroxy-3-methylbutanoate. (R)-2,3-Dihydroxy-3-methylbutanoate + NADP+ <=> 3-Hydroxy-3-methyl-2-oxobutanoic acid + NADPH + H+ (R04440, EC 1.1.1.86). Catalysed by ketol-acid reductoisomerase: ilvC.
  Alternative to steps 2-3: (S)-2-Acetolactate => (R)-2,3-Dihydroxy-3-methylbutanoate. (R)-2,3-Dihydroxy-3-methylbutanoate + NADP+ <=> (S)-2-Acetolactate + NADPH + H+ (R04439, EC 1.1.1.86). Catalysed by ketol-acid reductoisomerase: ilvC.
4. (R)-2,3-Dihydroxy-3-methylbutanoate => 3-Methyl-2-oxobutanoic acid. (R)-2,3-Dihydroxy-3-methylbutanoate <=> 3-Methyl-2-oxobutanoic acid + H2O (R04441, EC 4.2.1.9). Catalysed by dihydroxy-acid dehydratase: ilvD (N24_1389).
5. 3-Methyl-2-oxobutanoic acid => L-Valine. L-Valine + 2-Oxoglutarate <=> 3-Methyl-2-oxobutanoic acid + L-Glutamate (R01214, EC 2.6.1.42). Catalysed by branched-chain amino acid aminotransferase: ilvE (N24_2273).
6. New starting compound: 2-Oxobutanoate => (S)-2-Aceto-2-hydroxybutanoate. Pyruvate + 2-Oxobutanoate <=> (S)-2-Aceto-2-hydroxybutanoate + CO2 (R08648, EC 2.2.1.6). Catalysed by acetolactate synthase I/II/III large subunit: ilvB; acetolactate synthase I/III small subunit: ilvH.
7. (S)-2-Aceto-2-hydroxybutanoate <=> (R)-3-Hydroxy-3-methyl-2-oxopentanoate (R05069, EC 1.1.1.86). Catalysed by ketol-acid reductoisomerase: ilvC.
8. (R)-3-Hydroxy-3-methyl-2-oxopentanoate <=> (R)-2,3-Dihydroxy-3-methylpentanoate. (R)-2,3-Dihydroxy-3-methylpentanoate + NADP+ <=> (R)-3-Hydroxy-3-methyl-2-oxopentanoate + NADPH + H+ (R05068, EC 1.1.1.86). Catalysed by ketol-acid reductoisomerase: ilvC.
9. (R)-2,3-Dihydroxy-3-methylpentanoate => (S)-3-Methyl-2-oxopentanoic acid. (R)-2,3-Dihydroxy-3-methylpentanoate <=> (S)-3-Methyl-2-oxopentanoic acid + H2O (R05070, EC 4.2.1.9). Catalysed by dihydroxy-acid dehydratase: ilvD.
10. (S)-3-Methyl-2-oxopentanoic acid => L-Isoleucine. L-Isoleucine + 2-Oxoglutarate <=> (S)-3-Methyl-2-oxopentanoic acid + L-Glutamate (R02199, EC 2.6.1.42). Catalysed by branched-chain amino acid aminotransferase: ilvE.

[Leucine biosynthesis, 2-oxoisovalerate => 2-oxoisocaproate (module M00432, complete in this genome)]
1. 3-Methyl-2-oxobutanoic acid + Acetyl-CoA => alpha-Isopropylmalate. alpha-Isopropylmalate + CoA <=> Acetyl-CoA + 3-Methyl-2-oxobutanoic acid + H2O (R01213, EC 2.3.3.13). Catalysed by 2-isopropylmalate synthase: leuA (N24_0367).
2. alpha-Isopropylmalate <=> (2R,3S)-3-Isopropylmalate. alpha-Isopropylmalate <=> 2-Isopropylmaleate + H2O (R03968, EC 4.2.1.33). Catalysed by 3-isopropylmalate/(R)-2-methylmalate dehydratase large subunit: leuC (N24_1421); 3-isopropylmalate/(R)-2-methylmalate dehydratase small subunit: leuD (N24_1422). Then: (2R,3S)-3-Isopropylmalate <=> 2-Isopropylmaleate + H2O (R04001, EC 4.2.1.33). Catalysed by 3-isopropylmalate/(R)-2-methylmalate dehydratase large subunit: leuC; 3-isopropylmalate/(R)-2-methylmalate dehydratase small subunit: leuD.
3. (2R,3S)-3-Isopropylmalate => 4-Methyl-2-oxopentanoate. (2R,3S)-3-Isopropylmalate + NAD+ <=> (2S)-2-Isopropyl-3-oxosuccinate + NADH + H+ (R04426, EC 1.1.1.85). Catalysed by 3-isopropylmalate dehydrogenase: leuB (N24_1400). Then: 4-Methyl-2-oxopentanoate + CO2 <=> (2S)-2-Isopropyl-3-oxosuccinate (R01652). Non-enzymatic.

[Isoleucine biosynthesis, pyruvate => 2-oxobutanoate (module M00535, partly present)]
1. Pyruvate => (R)-2-Methylmalate. Reaction R07399. No gene is listed for this step.
2. (R)-2-Methylmalate => 2-Methylmaleate. (R)-2-Methylmalate <=> 2-Methylmaleate + H2O (R03896, EC 4.2.1.35). Catalysed by 3-isopropylmalate/(R)-2-methylmalate dehydratase large subunit: leuC; 3-isopropylmalate/(R)-2-methylmalate dehydratase small subunit: leuD.
3. 2-Methylmaleate => D-erythro-3-Methylmalate. 2-Methylmaleate + H2O <=> D-erythro-3-Methylmalate (R03898, EC 4.2.1.35). Catalysed by 3-isopropylmalate/(R)-2-methylmalate dehydratase large subunit: leuC; 3-isopropylmalate/(R)-2-methylmalate dehydratase small subunit: leuD.
4. D-erythro-3-Methylmalate => 2-Oxobutanoate. 2-Oxobutanoate + CO2 + NADH + H+ <=> D-erythro-3-Methylmalate + NAD+ (R00994, EC 1.1.1.85). Catalysed by 3-isopropylmalate dehydrogenase: leuB.

[Further reactions]
  L-Threonine => 2-Oxobutanoate. L-Threonine <=> 2-Oxobutanoate + Ammonia (R00996, EC 4.3.1.19). Catalysed by threonine dehydratase: ilvA (N24_2199).
  3-Methyl-2-oxobutanoic acid <=> L-Valine. L-Valine + Pyruvate <=> 3-Methyl-2-oxobutanoic acid + L-Alanine (R01215, EC 2.6.1.66). Catalysed by alanine-synthesizing transaminase: N24_2941.
  L-Leucine <=> 4-Methyl-2-oxopentanoate. L-Leucine + 2-Oxoglutarate <=> 4-Methyl-2-oxopentanoate + L-Glutamate (R01090, EC 2.6.1.42). Catalysed by branched-chain amino acid aminotransferase: ilvE.

[Modules complete in this genome]
  Valine/isoleucine biosynthesis, pyruvate => valine / 2-oxobutanoate => isoleucine (M00019)
  Isoleucine biosynthesis, threonine => 2-oxobutanoate => isoleucine (M00570)
  Leucine biosynthesis, 2-oxoisovalerate => 2-oxoisocaproate (M00432)
